EMBL GEMs Marinobacter persicus IBRC M 10445: Transport, Outer Membrane Porin
Organism: Marinobacter persicus IBRC M 10445
150 reactions and 6 genes.
The model file names no subsystems; reactions are grouped by the subsystem or pathway that their identifiers have in BiGG, VMH, KEGG or MetaCyc, so a group may be only a fragment of its pathway.

- D-Glycerate 2-phosphate [extracellular space] <=> D-Glycerate 2-phosphate [periplasm]. D Glycerate 2 phosphate transport via diffusion extracellular to periplasm, encoded by WP_091703539.1.
- L-alanine-D-glutamate-meso-2,6-diaminoheptanedioate [extracellular space] <=> L-alanine-D-glutamate-meso-2,6-diaminoheptanedioate [periplasm]. LalaDgluMdap (tripeptide) transport via diffusion (extracellular to periplasm), encoded by WP_091701365.1.
- 3-Phospho-D-glycerate [extracellular space] <=> 3-Phospho-D-glycerate [periplasm]. 3 Phospho D glycerate transport via diffusion extracellular to periplasm, encoded by WP_091703539.1.
- 4-Hydroxyphenylacetaldehyde [extracellular space] <=> 4-Hydroxyphenylacetaldehyde [periplasm]. 4-hydroxyphenylacetaldehyde transport via diffusion (extracellular to periplasm), encoded by WP_091701365.1.
- L-alanine-D-glutamate-meso-2,6-diaminoheptanedioate-D-alanine [extracellular space] <=> L-alanine-D-glutamate-meso-2,6-diaminoheptanedioate-D-alanine [periplasm]. LalaDgluMdapDala (pentapeptide) transport via diffusion (extracellular to periplasm), encoded by WP_091701365.1.
- 4-Aminobutanoate [extracellular space] <=> 4-Aminobutanoate [periplasm]. 4-aminobutyrate transport via diffusion (extracellular to periplasm), encoded by WP_091701365.1.
- Acetaldehyde [extracellular space] <=> Acetaldehyde [periplasm]. Acetaldehyde transport via diffusion (extracellular to periplasm), encoded by WP_091701365.1.
- Cis-Aconitate [extracellular space] <=> Cis-Aconitate [periplasm]. Cisaconitat transport via diffusion extracellular to periplasm, encoded by WP_091703539.1.
- O-Acetyl-L-serine [extracellular space] <=> O-Acetyl-L-serine [periplasm]. O-Acetyl-L-serine transport via diffusion (extracellular to periplasm), encoded by WP_091701365.1.
- Acetate [extracellular space] <=> Acetate [periplasm]. Acetate transport via diffusion (extracellular to periplasm), encoded by WP_091700728.1 or WP_091701365.1 or WP_091704693.1.
- Adenine [extracellular space] <=> Adenine [periplasm]. Adenine transport via diffusion (extracellular to periplasm), encoded by WP_091701365.1.
- Agmatine [extracellular space] <=> Agmatine [periplasm]. Agmatine transport via diffusion (extracellular to periplasm), encoded by WP_091701365.1.
- D-Alanyl-D-alanine [extracellular space] <=> D-Alanyl-D-alanine [periplasm]. D-alanyl-D-alanine (DalaDala) transport via diffusion (extracellular to periplasm), encoded by WP_091701365.1.
- L-Alanine [extracellular space] <=> L-Alanine [periplasm]. L-alanine transport via diffusion (extracellular to periplasm), encoded by WP_091701365.1.
- N-Acetyl-D-glucosamine(anhydrous)N-Acetylmuramic acid [extracellular space] <=> N-Acetyl-D-glucosamine(anhydrous)N-Acetylmuramic acid [periplasm]. GlcNAc-anhMurNAc transport via diffusion (extracellular to periplasm), encoded by WP_091701365.1.
- L-Arabinose [extracellular space] <=> L-Arabinose [periplasm]. L-arabinose transport via diffusion (extracellular to periplasm), encoded by WP_091701365.1.
- L-Arginine [extracellular space] <=> L-Arginine [periplasm]. L-arginine transport via diffusion (extracellular to periplasm), encoded by WP_091701365.1.
- L-Asparagine [extracellular space] <=> L-Asparagine [periplasm]. L-asparagine transport via diffusion (extracellular to periplasm), encoded by WP_091701365.1.
- Arsenite [extracellular space] <=> Arsenite [periplasm]. Arsenite transport via diffusion (extracellular to periplasm), encoded by WP_091701365.1.
- Butyrate (n-C4:0) [extracellular space] <=> Butyrate (n-C4:0) [periplasm]. Butyrate transport via diffusion (extracellular to periplasm), encoded by WP_091700728.1 or WP_091701365.1 or WP_091704693.1.
- Calcium [extracellular space] <=> Calcium [periplasm]. Calcium (Ca+2) transport via diffusion (extracellular to periplasm) (EC 3.6.3.8), encoded by WP_091700728.1 or WP_091701365.1 or WP_091704693.1.
- Cadmium [extracellular space] <=> Cadmium [periplasm]. Cadmium (Cd+2) transport via diffusion (extracellular to periplasm), encoded by WP_091700728.1 or WP_091701365.1 or WP_091704693.1.
- Cys-Gly [extracellular space] <=> Cys-Gly [periplasm]. L-Cysteinylglycine transport via diffusion (extracellular to periplasm), encoded by WP_091701365.1.
- Choline [extracellular space] <=> Choline [periplasm]. Choline transport via diffusion (extracellular to periplasm), encoded by WP_091701365.1.
- N,N'-diacetylchitobiose [extracellular space] <=> N,N'-diacetylchitobiose [periplasm]. Chitobiose transport via diffusion (extracellular to periplasm), encoded by WP_091701365.1.
- Cellobiose [extracellular space] <=> Cellobiose [periplasm]. Cellobiose transport transport via diffusion extracellular to periplasm, encoded by WP_091701365.1 or WP_091703539.1.
- Cellobiose [periplasm] => Cellobiose [cytosol]. Cellobiose transport via permease, no gene assigned.
- Chloride [extracellular space] <=> Chloride [periplasm]. Chloride (Cl-1) transport via diffusion (extracellular to periplasm), encoded by WP_091700728.1 or WP_091701365.1 or WP_091704693.1.
- Chloramphenicol [extracellular space] <=> Chloramphenicol [periplasm]. Chloramphenicol transport via diffusion (extracellular to periplasm), encoded by WP_091701365.1.
- CO2 [extracellular space] <=> CO2 [periplasm]. CO2 transport via diffusion (extracellular to periplasm), encoded by WP_091700728.1 or WP_091701365.1 or WP_091704693.1.
- Co2+ [extracellular space] <=> Co2+ [periplasm]. Cobalt (Co+2) transport via diffusion (extracellular to periplasm), encoded by WP_091700728.1 or WP_091701365.1 or WP_091704693.1.
- Cytosine [extracellular space] <=> Cytosine [periplasm]. Cytosine transport via diffusion (extracellular to periplasm), encoded by WP_091701365.1.
- Cu2+ [extracellular space] <=> Cu2+ [periplasm]. Copper (Cu+2) transport via diffusion (extracellular to periplasm), encoded by WP_091700728.1 or WP_091701365.1 or WP_091704693.1.
- Cu+ [extracellular space] <=> Cu+ [periplasm]. Copper (Cu+1) transport via diffusion (extracellular to periplasm), encoded by WP_091700728.1 or WP_091701365.1 or WP_091704693.1.
- Hydrogen cyanide [extracellular space] <=> Hydrogen cyanide [periplasm]. Cyanide transport via diffusion (extracellular to periplasm), encoded by WP_091701365.1.
- L-Cysteine [extracellular space] <=> L-Cysteine [periplasm]. L-cysteine transport via diffusion (extracellular to periplasm), encoded by WP_091701365.1.
- Cytidine [extracellular space] <=> Cytidine [periplasm]. Cytidine transport via diffusion (extracellular to periplasm), encoded by WP_091701365.1.
- D-Alanine [extracellular space] <=> D-Alanine [periplasm]. D-Alanine transport via diffusion (extracellular to periplasm), encoded by WP_091701365.1.
- D Arabinose [extracellular space] <=> D Arabinose [periplasm]. D-arabinose transport via diffusion (extracellular to periplasm), encoded by WP_091701365.1 or WP_091703539.1.
- Decanoate (n-C10:0) [extracellular space] <=> Decanoate (n-C10:0) [periplasm]. Decanoate transport via diffusion (extracellular to periplasm), encoded by WP_091701365.1.
- D-Lactate [extracellular space] <=> D-Lactate [periplasm]. D-lactate transport via diffusion (extracellular to periplasm), encoded by WP_091701365.1.
- Dimethyl sulfoxide [extracellular space] <=> Dimethyl sulfoxide [periplasm]. Dimethyl sulfoxide transport via diffusion (extracellular to periplasm), encoded by WP_091701365.1.
- Dimethyl sulfide [extracellular space] <=> Dimethyl sulfide [periplasm]. Dimethyl sulfide transport via diffusion (extracellular to periplasm), encoded by WP_091701365.1.
- Doxorubicin [extracellular space] <=> Doxorubicin [periplasm]. Doxorubicin transport via diffusion (extracellular to periplasm), encoded by WP_091701365.1.
- Deoxyribose [extracellular space] <=> Deoxyribose [periplasm]. Deoxyribose transport via diffusion extracellular to periplasm, encoded by WP_091703539.1.
- Ethanol [extracellular space] <=> Ethanol [periplasm]. Ethanol transport via diffusion (extracellular to periplasm), encoded by WP_091700728.1 or WP_091701365.1 or WP_091704693.1.
- Formaldehyde [extracellular space] <=> Formaldehyde [periplasm]. Formaldehyde transport via diffusion (extracellular to periplasm), encoded by WP_091701365.1.
- Fe2+ [extracellular space] <=> Fe2+ [periplasm]. Iron (II) transport via diffusion (extracellular to periplasm), encoded by WP_091700728.1 or WP_091701365.1 or WP_091704693.1.
- Fe3+ [extracellular space] <=> Fe3+ [periplasm]. Iron (III) transport via diffusion (extracellular to periplasm), encoded by WP_091700728.1 or WP_091701365.1 or WP_091704693.1.
- Formamide [extracellular space] <=> Formamide [periplasm]. Formamide transport via diffusion extracellular to periplasm, encoded by WP_091703539.1.
- Formate [extracellular space] <=> Formate [periplasm]. Formate transport via diffusion (extracellular to periplasm), encoded by WP_091700728.1 or WP_091701365.1 or WP_091704693.1.
- D-Fructose [extracellular space] <=> D-Fructose [periplasm]. D-fructose transport via diffusion (extracellular to periplasm), encoded by WP_091701365.1.
- Fumarate [extracellular space] <=> Fumarate [periplasm]. Fumarate transport via diffusion (extracellular to periplasm), encoded by WP_091701365.1.
- Fusidic acid [extracellular space] <=> Fusidic acid [periplasm]. Fusidic acid transport via diffusion (extracellular to periplasm), encoded by WP_091701365.1.
- Sn-Glycero-3-phosphocholine [extracellular space] <=> Sn-Glycero-3-phosphocholine [periplasm]. Glycero-3-phosphocholine transport via diffusion (extracellular to periplasm), encoded by WP_091701365.1.
- Sn-Glycero-3-phosphoethanolamine [extracellular space] <=> Sn-Glycero-3-phosphoethanolamine [periplasm]. Glycero-3-phosphoethanolamine transport via diffusion (extracellular to periplasm), encoded by WP_091701365.1.
- Glycerophosphoglycerol [extracellular space] <=> Glycerophosphoglycerol [periplasm]. Glycerophoglycerol transport via diffusion (extracellular to periplasm), encoded by WP_091701365.1.
- Sn-Glycero-3-phospho-1-inositol [extracellular space] <=> Sn-Glycero-3-phospho-1-inositol [periplasm]. Glycero-3-phospho-1-inositol transport via diffusion (extracellular to periplasm), encoded by WP_091701365.1.
- Glycerophosphoserine [extracellular space] <=> Glycerophosphoserine [periplasm]. Glycerophosphserine transport via diffusion (extracellular to periplasm), encoded by WP_091701365.1.
- D-Glucose 6-phosphate [extracellular space] <=> D-Glucose 6-phosphate [periplasm]. Glucose 6-phosphate transport via diffusion (extracellular to periplasm), encoded by WP_091701365.1.
- Beta D-Galactose [extracellular space] <=> Beta D-Galactose [periplasm]. Beta D-galactose transport via diffusion (extracellular to periplasm), encoded by WP_091701365.1.
- D-Galactose [extracellular space] <=> D-Galactose [periplasm]. D-galactose transport via diffusion (extracellular to periplasm), encoded by WP_091701365.1.
- D-Gluconate [extracellular space] <=> D-Gluconate [periplasm]. D-gluconate transport via diffusion (extracellular to periplasm), encoded by WP_091701365.1.
- D-Glucose [extracellular space] <=> D-Glucose [periplasm]. Glucose transport via diffusion (extracellular to periplasm), encoded by WP_091701365.1.
- D-Glucuronate [extracellular space] <=> D-Glucuronate [periplasm]. D-glucuronat transport via diffusion (extracellular to periplasm), encoded by WP_091700728.1 or WP_091701365.1 or WP_091704693.1.
- L-Glutamine [extracellular space] <=> L-Glutamine [periplasm]. L-glutamine transport via diffusion (extracellular to periplasm), encoded by WP_091701365.1.
- L-Glutamate [extracellular space] <=> L-Glutamate [periplasm]. L-glutamate transport via diffusion (extracellular to periplasm), encoded by WP_091701365.1.
- Glycine betaine [extracellular space] <=> Glycine betaine [periplasm]. Glycine betaine transport via diffusion (extracellular to periplasm), encoded by WP_091701365.1.
- Glycerol 2-phosphate [extracellular space] <=> Glycerol 2-phosphate [periplasm]. Glycerol-2-phosphate transport via diffusion (extracellular to periplasm), encoded by WP_091701365.1.
- Glycerol 3-phosphate [extracellular space] <=> Glycerol 3-phosphate [periplasm]. Glycerol-3-phosphate transport via diffusion (extracellular to periplasm), encoded by WP_091701365.1.
- Glycolate [extracellular space] <=> Glycolate [periplasm]. Glycolate transport via diffusion (extracellular to periplasm), encoded by WP_091701365.1.
- Glycerol [extracellular space] <=> Glycerol [periplasm]. Glycerol transport via diffusion (extracellular to periplasm), encoded by WP_091700728.1 or WP_091701365.1 or WP_091704693.1.
- Glycine [extracellular space] <=> Glycine [periplasm]. Glycine transport via diffusion (extracellular to periplasm), encoded by WP_091701365.1.
- Reduced glutathione [extracellular space] <=> Reduced glutathione [periplasm]. Glutathione transport via diffusion (extracellular to periplasm), encoded by WP_091701365.1.
- Hydrogen peroxide [extracellular space] <=> Hydrogen peroxide [periplasm]. Hydrogen peroxide transport via diffusion (external), encoded by WP_091701365.1.
- H2O [extracellular space] <=> H2O [periplasm]. H2O transport via diffusion (extracellular to periplasm), encoded by WP_091700167.1 or WP_091700728.1 or WP_091701365.1 or WP_091701378.1 or WP_091704693.1 (can also be spontaneous).
- Hydrogen sulfide [extracellular space] <=> Hydrogen sulfide [periplasm]. H2s transport via diffusion (extracellular to periplasm), encoded by WP_091701365.1.
- H2 [extracellular space] <=> H2 [periplasm]. Hydrogen transport via diffusion (extracellular to periplasm), encoded by WP_091700728.1 or WP_091701365.1 or WP_091704693.1.
- L-Histidine [extracellular space] <=> L-Histidine [periplasm]. L-histidine transport via diffusion (extracellular to periplasm), encoded by WP_091701365.1.
- L-Homoserine [extracellular space] <=> L-Homoserine [periplasm]. L-homoserine transport via diffusion (extracellular to periplasm), encoded by WP_091701365.1.
- H+ [extracellular space] <=> H+ [periplasm]. Proton transport via diffusion (extracellular to periplasm), encoded by WP_091700728.1 or WP_091701365.1 or WP_091704693.1.
- Hexanoate (n-C6:0) [extracellular space] <=> Hexanoate (n-C6:0) [periplasm]. Hexanoate transport via diffusion (extracellular to periplasm), encoded by WP_091701365.1.
- Hypoxanthine [extracellular space] <=> Hypoxanthine [periplasm]. Hypoxanthine transport via diffusion (extracellular to periplasm), encoded by WP_091700728.1 or WP_091701365.1 or WP_091704693.1.
- Isocitrate [extracellular space] <=> Isocitrate [periplasm]. Citrate transport via diffusion extracellular to periplasm, encoded by WP_091703539.1.
- L-Isoleucine [extracellular space] <=> L-Isoleucine [periplasm]. L-isoleucine transport via diffusion (extracellular to periplasm), encoded by WP_091700728.1 or WP_091701365.1 or WP_091704693.1.
- Indole [extracellular space] <=> Indole [periplasm]. Indole transport via diffusion (extracellular to periplasm), encoded by WP_091701365.1.
- Myo-Inositol [extracellular space] <=> Myo-Inositol [periplasm]. Inositol transport via diffusion (extracellular to periplasm), encoded by WP_091701365.1.
- Isethionic acid [extracellular space] <=> Isethionic acid [periplasm]. Isethionate transport via diffusion (extracellular to periplasm), encoded by WP_091700728.1 or WP_091701365.1 or WP_091704693.1.
- Potassium [extracellular space] <=> Potassium [periplasm]. Potassium transport via diffusion (extracellular to periplasm), encoded by WP_091700728.1 or WP_091701365.1 or WP_091704693.1.
- Lactose [extracellular space] <=> Lactose [periplasm]. Lactose transport via diffusion (extracellular to periplasm), encoded by WP_091701365.1.
- L-Leucine [extracellular space] <=> L-Leucine [periplasm]. L-leucine transport via diffusion (extracellular to periplasm), encoded by WP_091700728.1 or WP_091701365.1 or WP_091704693.1.
- L-Lysine [extracellular space] <=> L-Lysine [periplasm]. L-lysine transport via diffusion (extracellular to periplasm), encoded by WP_091700728.1 or WP_091701365.1 or WP_091704693.1.
- D-Malate [extracellular space] <=> D-Malate [periplasm]. D-Malate transport via diffusion (extracellular to periplasm), encoded by WP_091701365.1.
- L-Malate [extracellular space] <=> L-Malate [periplasm]. Malate transport via diffusion (extracellular to periplasm), encoded by WP_091701365.1.
- Melibiose [extracellular space] <=> Melibiose [periplasm]. Melibiose transport via diffusion (extracellular to periplasm), encoded by WP_091701365.1.
- Methanol [extracellular space] <=> Methanol [periplasm]. Methanol transport via diffusion (extracellular to periplasm), encoded by WP_091700728.1 or WP_091701365.1 or WP_091704693.1.
- L-Methionine [extracellular space] <=> L-Methionine [periplasm]. L-methionine transport via diffusion (extracellular to periplasm), encoded by WP_091701365.1.
- Magnesium [extracellular space] <=> Magnesium [periplasm]. Magnesium (Mg+2) transport via diffusion (extracellular to periplasm), encoded by WP_091700728.1 or WP_091701365.1 or WP_091704693.1.
- Minocycline [extracellular space] <=> Minocycline [periplasm]. Minocycline transport via diffusion (extracellular to periplasm), encoded by WP_091701365.1.
- Mn2+ [extracellular space] <=> Mn2+ [periplasm]. Manganese (Mn+2) transport via diffusion (extracellular to periplasm), encoded by WP_091700728.1 or WP_091701365.1 or WP_091704693.1.
- Molybdate [extracellular space] <=> Molybdate [periplasm]. Molybdate transport via diffusion (extracellular to periplasm), encoded by WP_091700728.1 or WP_091701365.1 or WP_091704693.1.
- Nitrous oxide [extracellular space] <=> Nitrous oxide [periplasm]. Nitrious oxide transport via diffusion (extracellular to periplasm), encoded by WP_091701365.1.
- Nicotinate [extracellular space] <=> Nicotinate [periplasm]. Nicotinic acid transport via diffusion (extracellular to periplasm), encoded by WP_091701365.1.
- Sodium [extracellular space] <=> Sodium [periplasm]. Sodium transport via diffusion (extracellular to periplasm), encoded by WP_091700728.1 or WP_091701365.1 or WP_091704693.1.
- Ammonium [extracellular space] <=> Ammonium [periplasm]. Ammonia transport via diffusion (extracellular to periplasm), encoded by WP_091700728.1 or WP_091701365.1 or WP_091704693.1 (can also be spontaneous).
- Nickel [extracellular space] <=> Nickel [periplasm]. Nickel transport via diffusion (extracellular to periplasm), encoded by WP_091700728.1 or WP_091701365.1 or WP_091704693.1.
- NMN [extracellular space] <=> NMN [periplasm]. NMN transport via diffusion (extracellular to periplasm), encoded by WP_091701365.1.
- Nitrite [extracellular space] <=> Nitrite [periplasm]. Nitrite transport via diffusion (extracellular to periplasm), encoded by WP_091700728.1 or WP_091701365.1 or WP_091704693.1.
- Nitrate [extracellular space] <=> Nitrate [periplasm]. Nitrate transport via diffusion (extracellular to periplasm), encoded by WP_091700728.1 or WP_091701365.1 or WP_091704693.1.
- Nitric oxide [extracellular space] <=> Nitric oxide [periplasm]. Nitric oxide transport via diffusion (extracellular to periplasm), encoded by WP_091701365.1.
- O2 [extracellular space] <=> O2 [periplasm]. Oxygen transport via diffusion (extracellular to periplasm), encoded by WP_091701365.1.
- Oxaloacetate [extracellular space] <=> Oxaloacetate [periplasm]. Oxaloacetate transport via diffusion extracellular to periplasm (EC 5.3.2.2), encoded by WP_091703539.1.
- Octanoate (n-C8:0) [extracellular space] <=> Octanoate (n-C8:0) [periplasm]. Octanoate transport via diffusion (extracellular to periplasm), encoded by WP_091701365.1.
- Ornithine [extracellular space] <=> Ornithine [periplasm]. Ornithine transport via diffusion (extracellular to periplasm), encoded by WP_091701365.1.
- Phenylacetaldehyde [extracellular space] <=> Phenylacetaldehyde [periplasm]. Phenethylacetaldehyde transport via diffusion (extracellular to periplasm), encoded by WP_091701365.1.
- Phosphate [extracellular space] <=> Phosphate [periplasm]. Phosphate transport via diffusion (extracellular to periplasm), encoded by WP_091700728.1 or WP_091701365.1 or WP_091704693.1.
- Propionate (n-C3:0) [extracellular space] <=> Propionate (n-C3:0) [periplasm]. Propionate transport via diffusion, encoded by WP_091700728.1 or WP_091701365.1 or WP_091704693.1.
- Phenylpropanoate [extracellular space] <=> Phenylpropanoate [periplasm]. 3-phenylpropionate transport via diffusion (extracellular to periplasm), encoded by WP_091701365.1.
- L-Prolinylglycine [extracellular space] <=> L-Prolinylglycine [periplasm]. L-Prolinylglycine transport via diffusion (extracellular to periplasm), encoded by WP_091701365.1.
- L-Proline [extracellular space] <=> L-Proline [periplasm]. L-proline transport via diffusion (extracellular to periplasm), encoded by WP_091701365.1.
- Putrescine [extracellular space] <=> Putrescine [periplasm]. Putrescine transport via diffusion (extracellular to periplasm), encoded by WP_091701365.1.
- Pyruvate [extracellular space] <=> Pyruvate [periplasm]. Pyruvate transport via diffusion (extracellular to periplasm), encoded by WP_091700728.1 or WP_091701365.1 or WP_091704693.1.
- Quinate [extracellular space] <=> Quinate [periplasm]. Quinate transport via diffusion (extracellular to periplasm), encoded by WP_091701365.1.
- Raffinose [extracellular space] <=> Raffinose [periplasm]. Raffinose transport transport via diffusion extracellular to periplasm, encoded by WP_091701365.1 or WP_091703539.1.
- L-Serine [extracellular space] <=> L-Serine [periplasm]. L-serine transport via diffusion (extracellular to periplasm), encoded by WP_091701365.1.
- Sulfite [extracellular space] <=> Sulfite [periplasm]. Sulfite transport via diffusion (extracellular to periplasm), encoded by WP_091700728.1 or WP_091701365.1 or WP_091704693.1.
- Sulfate [extracellular space] <=> Sulfate [periplasm]. Sulfate transport via diffusion (extracellular to periplasm), encoded by WP_091700728.1 or WP_091701365.1 or WP_091704693.1.
- Spermidine [extracellular space] <=> Spermidine [periplasm]. Spermidine transport via diffusion (extracellular to periplasm), encoded by WP_091701365.1.
- Succinate [extracellular space] <=> Succinate [periplasm]. Succinate transport via diffusion (extracellular to periplasm), encoded by WP_091701365.1.
- Sucrose [extracellular space] <=> Sucrose [periplasm]. Sucrose transport transport via diffusion (extracellular to periplasm), encoded by WP_091701365.1.
- D-tartrate [extracellular space] <=> D-tartrate [periplasm]. D-tartrate transport via diffusion (extracellular to periplasm), encoded by WP_091701365.1.
- L-tartrate [extracellular space] <=> L-tartrate [periplasm]. Tartrate transport via diffusion (extracellular to periplasm), encoded by WP_091701365.1.
- Taurine [extracellular space] <=> Taurine [periplasm]. Taurine transport via diffusion (extracellular to periplasm), encoded by WP_091700728.1 or WP_091701365.1 or WP_091704693.1.
- Thiocyanate [extracellular space] <=> Thiocyanate [periplasm]. Thiocyanate transport via diffusion (extracellular to periplasm), encoded by WP_091701365.1.
- Tetrathionate [extracellular space] <=> Tetrathionate [periplasm]. Tetrathionate transport via diffusion extracellular to periplasm, encoded by WP_091703539.1.
- Thymidine [extracellular space] <=> Thymidine [periplasm]. Thymidine transport via diffusion (extracellular to periplasm), encoded by WP_091701365.1.
- Thiamin [extracellular space] <=> Thiamin [periplasm]. Thiamine transport via diffusion (extracellular to periplasm), encoded by WP_091701365.1.
- L-Threonine [extracellular space] <=> L-Threonine [periplasm]. L-threonine transport via diffusion (extracellular to periplasm), encoded by WP_091701365.1.
- Trimethylamine N-oxide [extracellular space] <=> Trimethylamine N-oxide [periplasm]. Trimethylamine N-oxide transport via diffusion (extracellular to periplasm), encoded by WP_091701365.1.
- Trimethylamine [extracellular space] <=> Trimethylamine [periplasm]. Trimethylamine transport via diffusion (extracellular to periplasm), encoded by WP_091701365.1.
- Trehalose [extracellular space] <=> Trehalose [periplasm]. Trehalose transport via diffusion (extracellular to periplasm), encoded by WP_091701365.1.
- Thiosulfate [extracellular space] <=> Thiosulfate [periplasm]. Thiosulfate transport via diffusion (extracellular to periplasm), encoded by WP_091700728.1 or WP_091701365.1 or WP_091704693.1.
- Tetracycline [extracellular space] <=> Tetracycline [periplasm]. Tetracycline transport via diffusion (extracellular to periplasm), encoded by WP_091701365.1.
- Tyramine [extracellular space] <=> Tyramine [periplasm]. Tyramine transport via diffusion (extracellular to periplasm), encoded by WP_091701365.1.
- L-Tyrosine [extracellular space] <=> L-Tyrosine [periplasm]. L-tyrosine transport via diffusion (extracellular to periplasm), encoded by WP_091701365.1.
- Urea [extracellular space] <=> Urea [periplasm]. Urea transport via diffusion (extracellular to periplasm), encoded by WP_091701365.1.
- L-Valine [extracellular space] <=> L-Valine [periplasm]. L-valine transport via diffusion (extracellular to periplasm), encoded by WP_091700728.1 or WP_091701365.1 or WP_091704693.1.
- Xanthine [extracellular space] <=> Xanthine [periplasm]. Xanthine transport via diffusion (extracellular to periplasm), encoded by WP_091701365.1.
- Xanthosine [extracellular space] <=> Xanthosine [periplasm]. Xanthosine transport via diffusion (extracellular to periplasm), encoded by WP_091701365.1.
- Zinc [extracellular space] <=> Zinc [periplasm]. Zinc (Zn+2) transport via diffusion (extracellular to periplasm), encoded by WP_091700728.1 or WP_091701365.1 or WP_091704693.1.

Genes: WP_091703539.1, WP_091701365.1, WP_091700728.1, WP_091704693.1, WP_091700167.1, WP_091701378.1